Path2Models BMID000000140800: Tyrosine metabolism
Organism: Pseudovibrio sp. (strain FO-BEG1)
12 reactions and 15 genes.
The model assigns no subsystems; reactions are grouped by the KEGG pathway of their KEGG reaction, so a group may be only a fragment of its pathway. Arrows are two-way because the pipeline did not curate directions.

1. Succinate-semialdehyde:NADP+ oxidoreductase, EC 1.2.1.16, 1.2.1.79
   2 H(+) + succinate(2-) + NADPH ⇌ 4-oxobutanoate + H2O + NADP(+)  (intracellular)
   Genes: PSE_1912 or PSE_1953 or PSE_2586

2. Succinate-semialdehyde:NAD+ oxidoreductase, EC 1.2.1.16, 1.2.1.24
   2 H(+) + NADH(2-) + succinate(2-) ⇌ 4-oxobutanoate + H2O + NAD(+)  (intracellular)
   Genes: PSE_1912 or PSE_1953 or PSE_2586

3. 3,4-dihydroxyphenylethyleneglycol:NAD+ oxidoreductase, EC 1.1.1.1
   3,4-dihydroxyphenylethyleneglycol + NAD(+) ⇌ H(+) + NADH(2-) + 3,4-dihydroxymandelaldehyde  (intracellular)
   Genes: PSE_1331 or PSE_2890 or PSE_3166 or PSE_p0014

4. 4-hydroxy-2-oxo-heptandioate succinate semialdehyde-lyase (pyruvate-forming), EC 4.1.2.-, 4.1.2.n4
   4-oxobutanoate + pyruvate ⇌ 4-hydroxy-2-ketopimelate  (intracellular)
   Genes: PSE_4037

5. Homogentisate:oxygen 1,2-oxidoreductase (decyclizing), EC 1.13.11.5
   H(+) + 4-maleylacetoacetate ⇌ homogentisate + dioxygen  (intracellular)
   Genes: PSE_p0215

6. 4-Hydroxyphenylpyruvate:oxygen oxidoreductase (hydroxylating,decarboxylating), EC 1.13.11.27
   CO(2) + homogentisate ⇌ 3-(4-hydroxyphenyl)pyruvate + dioxygen  (intracellular)
   Genes: PSE_4951

7. L-tyrosine:2-oxoglutarate aminotransferase, EC 2.6.1.1, 2.6.1.5, 2.6.1.57, 2.6.1.9
   2-oxoglutarate + L-tyrosine zwitterion ⇌ 3-(4-hydroxyphenyl)pyruvate + L-glutamate  (intracellular)
   Genes: PSE_4381 or PSE_0146 or PSE_0704

8. L-Tyrosine:oxygen oxidoreductase (deaminating), EC 1.4.3.2
   H(+) + H2O + dioxygen + L-tyrosine zwitterion ⇌ H(+) + NH4(+) + 3-(4-hydroxyphenyl)pyruvate + hydrogen peroxide  (intracellular)
   Genes: PSE_0146 or PSE_0704 or PSE_4381

9. L-tyrosine:pyruvate aminotransferase, EC 2.6.1.58
   pyruvate + L-tyrosine zwitterion ⇌ 3-(4-hydroxyphenyl)pyruvate + L-alanine zwitterion  (intracellular)
   Genes: PSE_0146 or PSE_0704 or PSE_4381

10. Tyramine:oxygen oxidoreductase(deaminating)(flavin-containing), EC 1.4.3.21, 1.4.3.22, 1.4.3.4, 1.4.3.6, 1.4.9.2
   H2O + dioxygen + tyramine ⇌ NH4(+) + hydrogen peroxide + (4-hydroxyphenyl)acetaldehyde  (intracellular)
   Genes: PSE_p0337

11. 4-(2-Aminoethyl)-1,2-benzenediol:oxygen oxidoreductase(deaminating)(flavin-containing), EC 1.4.3.21, 1.4.3.4, 1.4.3.6, 1.4.9.2
   H2O + dopamine + dioxygen ⇌ 3,4-dihydroxyphenylacetaldehyde + NH4(+) + hydrogen peroxide  (intracellular)
   Genes: PSE_p0337

12. 4-fumarylacetoacetate fumarylhydrolase, EC 3.7.1.2
   H2O + 4-fumarylacetoacetate(2-) ⇌ H(+) + acetoacetate + fumarate(2-)  (intracellular)
   Genes: PSE_p0357

Genes: PSE_4951, PSE_1912, PSE_1953, PSE_2586, PSE_1331, PSE_2890, PSE_3166, PSE_p0014, PSE_p0215, PSE_4381, PSE_0146, PSE_0704, PSE_4037, PSE_p0337, PSE_p0357